Organism: Amborella trichopoda
Source: MapMan bin assignment (PLAZA 5.0)

GID ubiquitination complex (11):
ATR0165G049, ATR0332G053, ATR0559G120, ATR0680G205, ATR0693G300, ATR0767G030, ATR0782G045, ATR0787G180, ATR0810G097, ATR1132G023, ATR1136G046

MapMan bin: Protein homeostasis > ubiquitin-proteasome system > N-degron pathways > Pro/N-degron pathway
Identifier: 19.2.1.3
Parent bin: Protein homeostasis > ubiquitin-proteasome system > N-degron pathways
Child terms with annotated genes: Protein homeostasis > ubiquitin-proteasome system > N-degron pathways > Pro/N-degron pathway > GID ubiquitination complex (11)
